Organism: Ceratophyllum demersum
Source: MapMan bin assignment (PLAZA 5.0)

Genes assigned to this bin (1):
- CDE04G0926

MapMan bin: Chromatin organisation > DNA methylation > RNA-directed DNA methylation (RdDM) pathway > RDR2-polymerase accessory protein (CLSY1/2)
Identifier: 12.5.1.10
Parent bin: Chromatin organisation > DNA methylation > RNA-directed DNA methylation (RdDM) pathway
